Pathway: Glycolysis / Gluconeogenesis - Methylorubrum extorquens DM4
KEGG pathway mdi00010
Organism: Methylorubrum extorquens DM4 (Prokaryotes > Bacteria > Alphaproteobacteria > Methylorubrum)
Genes are placed on KEGG's reference pathway by orthology. The organism may not use every step.
Class: Metabolism > Carbohydrate metabolism

Glycolysis is the process of converting glucose into pyruvate and generating small amounts of ATP (energy) and NADH (reducing power). It is a central pathway that produces important precursor metabolites: six-carbon compounds of glucose-6P and fructose-6P and three-carbon compounds of glycerone-P, glyceraldehyde-3P, glycerate-3P, phosphoenolpyruvate, and pyruvate. Acetyl-CoA, another important precursor metabolite, is produced by oxidative decarboxylation of pyruvate. When the enzyme genes of this pathway are examined in completely sequenced genomes, the reaction steps of three-carbon compounds from glycerone-P to pyruvate form a conserved core module, which is found in almost all organisms and which sometimes contains operon structures in bacterial genomes. Gluconeogenesis is a synthesis pathway of glucose from noncarbohydrate precursors. It is essentially a reversal of glycolysis with minor variations of alternative paths.

## Gluconeogenesis, oxaloacetate => fructose-6P (module M00003, complete in this genome)
1) Oxaloacetate => Phosphoenolpyruvate. ATP + Oxaloacetate <=> ADP + Phosphoenolpyruvate + CO2 (R00341, EC 4.1.1.49). Catalysed by phosphoenolpyruvate carboxykinase (ATP): pck (METDI2307).
2) Phosphoenolpyruvate <=> 2-Phospho-D-glycerate. 2-Phospho-D-glycerate <=> Phosphoenolpyruvate + H2O (R00658, EC 4.2.1.11). Catalysed by enolase 1/2/3: eno (METDI3551).
3) 2-Phospho-D-glycerate <=> 3-Phospho-D-glycerate (R01518, EC 5.4.2.11). Catalysed by 2,3-bisphosphoglycerate-dependent phosphoglycerate mutase: METDI1921, gpmA (METDI1962), METDI2672, gpmA (METDI3234).
4) 3-Phospho-D-glycerate <=> 3-Phospho-D-glyceroyl phosphate. ATP + 3-Phospho-D-glycerate <=> ADP + 3-Phospho-D-glyceroyl phosphate (R01512, EC 2.7.2.3). Catalysed by phosphoglycerate kinase: pgk (METDI3149).
5) 3-Phospho-D-glyceroyl phosphate <=> D-Glyceraldehyde 3-phosphate. D-Glyceraldehyde 3-phosphate + Orthophosphate + NAD+ <=> 3-Phospho-D-glyceroyl phosphate + NADH + H+ (R01061, EC 1.2.1.12). Catalysed by glyceraldehyde 3-phosphate dehydrogenase (phosphorylating): gapA (METDI3147).
6) D-Glyceraldehyde 3-phosphate <=> Glycerone phosphate (R01015, EC 5.3.1.1). Catalysed by triosephosphate isomerase (TIM): tpiA (METDI5716).
7) Glycerone phosphate + D-Glyceraldehyde 3-phosphate <=> D-Fructose 1,6-bisphosphate. D-Fructose 1,6-bisphosphate <=> Glycerone phosphate + D-Glyceraldehyde 3-phosphate (R01068, EC 4.1.2.13). Catalysed by fructose-bisphosphate aldolase, class II: cbbA (METDI3150).
8) D-Fructose 1,6-bisphosphate => D-Fructose 6-phosphate. D-Fructose 1,6-bisphosphate + H2O <=> D-Fructose 6-phosphate + Orthophosphate (R00762, EC 3.1.3.11). Catalysed by fructose-1,6-bisphosphatase I: cbbF (METDI1126); fructose-1,6-bisphosphatase II / sedoheptulose-1,7-bisphosphatase: glpX (METDI2729).

## Pyruvate oxidation, pyruvate => acetyl-CoA (module M00307, complete in this genome)
1) Pyruvate + Thiamin diphosphate => 2-(alpha-Hydroxyethyl)thiamine diphosphate. Pyruvate + Thiamin diphosphate <=> 2-(alpha-Hydroxyethyl)thiamine diphosphate + CO2 (R00014, EC 1.2.4.1). Catalysed by pyruvate dehydrogenase E1 component subunit alpha: pdhA (METDI3553); pyruvate dehydrogenase E1 component subunit beta: pdhB (METDI3554).
2) 2-(alpha-Hydroxyethyl)thiamine diphosphate + Enzyme N6-(lipoyl)lysine <=> [Dihydrolipoyllysine-residue acetyltransferase] S-acetyldihydrolipoyllysine + Thiamin diphosphate (R03270, EC 1.2.4.1). Catalysed by pyruvate dehydrogenase E1 component subunit alpha: pdhA; pyruvate dehydrogenase E1 component subunit beta: pdhB.
3) [Dihydrolipoyllysine-residue acetyltransferase] S-acetyldihydrolipoyllysine <=> Acetyl-CoA + Enzyme N6-(dihydrolipoyl)lysine. Acetyl-CoA + Enzyme N6-(dihydrolipoyl)lysine <=> CoA + [Dihydrolipoyllysine-residue acetyltransferase] S-acetyldihydrolipoyllysine (R02569, EC 2.3.1.12). Catalysed by pyruvate dehydrogenase E2 component (dihydrolipoyllysine-residue acetyltransferase): pdhC (METDI3556).
Alternative to steps 1-3: Pyruvate => Acetyl-CoA. Pyruvate + CoA + NAD+ <=> Acetyl-CoA + CO2 + NADH + H+ (R00209, EC 1.2.1.104). Catalysed by pyruvate dehydrogenase E1 component subunit alpha: pdhA; pyruvate dehydrogenase E1 component subunit beta: pdhB; dihydrolipoyl dehydrogenase: lpd (METDI2316), lpd (METDI3557), METDI5075; pyruvate dehydrogenase E2 component (dihydrolipoyllysine-residue acetyltransferase): pdhC.
4) Enzyme N6-(dihydrolipoyl)lysine <=> Enzyme N6-(lipoyl)lysine. Enzyme N6-(dihydrolipoyl)lysine + NAD+ <=> Enzyme N6-(lipoyl)lysine + NADH + H+ (R07618, EC 1.8.1.4). Catalysed by dihydrolipoyl dehydrogenase: lpd, METDI5075.

## Glycolysis (Embden-Meyerhof pathway), glucose => pyruvate (module M00001, partly present)
1) alpha-D-Glucose => alpha-D-Glucose 6-phosphate. ATP + alpha-D-Glucose <=> ADP + alpha-D-Glucose 6-phosphate (R01786, EC 2.7.1.2). Catalysed by glucokinase: METDI5432.
2) alpha-D-Glucose 6-phosphate <=> D-Fructose 6-phosphate (R13199, EC 5.3.1.9). Catalysed by transaldolase / glucose-6-phosphate isomerase: METDI5539.
3) D-Fructose 6-phosphate => D-Fructose 1,6-bisphosphate. Reaction R00756 or R05805. No gene is listed for this step.
4) D-Fructose 1,6-bisphosphate <=> Glycerone phosphate + D-Glyceraldehyde 3-phosphate. Reaction R01068 (cbbA), as in step 7 of module M00003.
5) Glycerone phosphate <=> D-Glyceraldehyde 3-phosphate. Reaction R01015 (tpiA), as in step 6 of module M00003.
6) D-Glyceraldehyde 3-phosphate <=> 3-Phospho-D-glyceroyl phosphate. Reaction R01061 (gapA), as in step 5 of module M00003.
7) 3-Phospho-D-glyceroyl phosphate <=> 3-Phospho-D-glycerate. Reaction R01512 (pgk), as in step 4 of module M00003.
8) 3-Phospho-D-glycerate <=> 2-Phospho-D-glycerate. Reaction R01518 (METDI1921, gpmA, METDI2672), as in step 3 of module M00003.
9) 2-Phospho-D-glycerate <=> Phosphoenolpyruvate. Reaction R00658 (eno), as in step 2 of module M00003.
10) Phosphoenolpyruvate => Pyruvate. ATP + Pyruvate <=> ADP + Phosphoenolpyruvate (R00200, EC 2.7.1.40). Catalysed by pyruvate kinase: pyk (METDI1375), pyk (METDI3510).

## Further reactions
alpha-D-Glucose <=> beta-D-Glucose (R01602, EC 5.1.3.3). Catalysed by aldose 1-epimerase: galM (METDI3642).
beta-D-Glucose => beta-D-Glucose 6-phosphate. ATP + beta-D-Glucose <=> ADP + beta-D-Glucose 6-phosphate (R01600, EC 2.7.1.2). Catalysed by glucokinase: METDI5432.
alpha-D-Glucose 6-phosphate <=> beta-D-Glucose 6-phosphate (R02739, EC 5.3.1.9). Catalysed by transaldolase / glucose-6-phosphate isomerase: METDI5539.
alpha-D-Glucose 6-phosphate <=> beta-D-Fructose 6-phosphate (R02740, EC 5.3.1.9). Catalysed by transaldolase / glucose-6-phosphate isomerase: METDI5539.
Pyruvate <=> Phosphoenolpyruvate. ATP + Pyruvate + Orthophosphate <=> AMP + Phosphoenolpyruvate + Diphosphate (R00206, EC 2.7.9.1). Catalysed by pyruvate, orthophosphate dikinase: ppdK (METDI3661).
Acetate => Acetyl-CoA. ATP + Acetate + CoA <=> AMP + Diphosphate + Acetyl-CoA (R00235, EC 6.2.1.1). Catalysed by acetyl-CoA synthetase: acs (METDI3295), METDI5469.
Acetaldehyde <=> Acetate. Acetaldehyde + NAD+ + H2O <=> Acetate + NADH + H+ (R00710, EC 1.2.1.3). Catalysed by aldehyde dehydrogenase (NAD+): aldA (METDI4227).
Acetaldehyde <=> Acetate. Acetaldehyde + NADP+ + H2O <=> Acetate + NADPH + H+ (R00711, EC 1.2.1.-). Catalysed by aldehyde dehydrogenase: aldA.
Ethanol <=> Acetaldehyde. Ethanol + NAD+ <=> Acetaldehyde + NADH + H+ (R00754, EC 1.1.1.1). Catalysed by alcohol dehydrogenase, propanol-preferring: METDI0283, METDI4540.
D-Glucose 1-phosphate <=> alpha-D-Glucose 6-phosphate (R00959, EC 5.4.2.2). Catalysed by phosphoglucomutase: pgm (METDI3656); phosphomannomutase / phosphoglucomutase: METDI5119.
Ethanol <=> Acetaldehyde. Ethanol + 2 Ferricytochrome c <=> 2 Ferrocytochrome c + Acetaldehyde + 2 H+ (R05198, EC 1.1.2.8). Catalysed by alcohol dehydrogenase (cytochrome c): exa (METDI1985).
Ethanol <=> Acetaldehyde. Ethanol + 2 Ferricytochrome cL <=> Acetaldehyde + 2 Ferrocytochrome cL + 2 H+ (R09127, EC 1.1.2.7). Catalysed by methanol dehydrogenase (cytochrome c) subunit 1: mxaF (METDI5145); methanol dehydrogenase (cytochrome c) subunit 2: mxaI (METDI5141).

## Compounds on the reference map, across all species
Pyruvate; Acetyl-CoA; D-Glucose; Acetate; Oxaloacetate; Thiamin diphosphate; Phosphoenolpyruvate; Acetaldehyde; D-Fructose 6-phosphate; D-Glucose 1-phosphate; Glycerone phosphate; D-Glyceraldehyde 3-phosphate; (S)-Lactate; 3-Phospho-D-glycerate; beta-D-Glucose; 3-Phospho-D-glyceroyl phosphate; alpha-D-Glucose; D-Fructose 1,6-bisphosphate; Ethanol; 2-Phospho-D-glycerate; alpha-D-Glucose 6-phosphate; 2,3-Bisphospho-D-glycerate; beta-D-Glucose 6-phosphate; Salicin; 2-(alpha-Hydroxyethyl)thiamine diphosphate; Arbutin; Arbutin 6-phosphate; Salicin 6-phosphate; Enzyme N6-(lipoyl)lysine; Enzyme N6-(dihydrolipoyl)lysine; [Dihydrolipoyllysine-residue acetyltransferase] S-acetyldihydrolipoyllysine

## Modules complete in this genome
Glycolysis, core module involving three-carbon compounds (M00002)
Gluconeogenesis, oxaloacetate => fructose-6P (M00003)
Pyruvate oxidation, pyruvate => acetyl-CoA (M00307)

## Related pathways
Citrate cycle (TCA cycle); Pentose phosphate pathway; Starch and sucrose metabolism; Pyruvate metabolism; Propanoate metabolism; Carbon fixation by Calvin cycle
